Pathway: Lipopolysaccharide biosynthesis - Pontimicrobium sp. SW4
KEGG pathway pons00540
Organism: Pontimicrobium sp. SW4 (Prokaryotes > Bacteria > Bacteroidota > Pontimicrobium)
Projected from a reference pathway through KEGG orthologs, so not all of it need apply to this organism.
Only part of this genome's gene assignments is listed here.
Class: Metabolism > Glycan biosynthesis and metabolism

Reactions
* UDP-N-acetyl-alpha-D-glucosamine => UDP-3-O-(3-hydroxytetradecanoyl)-N-acetylglucosamine. (3R)-3-Hydroxytetradecanoyl-[acyl-carrier protein] + UDP-N-acetyl-alpha-D-glucosamine <=> Acyl-carrier protein + UDP-3-O-(3-hydroxytetradecanoyl)-N-acetylglucosamine (R04567, EC 2.3.1.129). Catalysed by UDP-N-acetylglucosamine acyltransferase: lpxA (ABGB03_06470).
